A KEGG organism pathway
Organism: Natrinema thermotolerans (Prokaryotes > Archaea > Methanobacteriota > Natrinema)
Genes are placed on KEGG's reference pathway by orthology. The organism may not use every step.

Genes
- cysE (DVR14_09275): serine O-acetyltransferase [K00640; EC 2.3.1.30]

Name of this pathway: Exopolysaccharide biosynthesis - Natrinema thermotolerans
KEGG pathway hjt00543
Class: Metabolism > Glycan biosynthesis and metabolism
